# Dorso-ventral axis formation - Drosophila pseudoobscura
KEGG pathway dpo04320
Organism: Drosophila pseudoobscura (Eukaryotes > Animals > Insects > Diptera)
The steps and any description are KEGG's general ones. This genome's genes are matched to them by orthology.
Class: Organismal Systems > Development and regeneration

[Interactions and regulation (reference wiring, genes placed by orthology)]
* aos inhibits Egfr.
* Egfr activates drk.
* rho acts indirectly on Egfr.
* Sos binds drk.
* Ras85D binds drk.
* Ras85D activates Raf.
* Raf phosphorylates Dsor1.
* Dsor1 phosphorylates rl.
* rl phosphorylates pnt.
* rl inhibits aop and Cf2.
* pnt inhibits br.
* bru1 represses expression of grk.
* grk changes state to grk.
* grk activates Egfr.
* The complex of spir + capu activates fs(1)K10.
* fs(1)K10 acts indirectly on sqd.
* orb/4812428 [CPEB] induces expression of grk.

[Genes]
* Egfr (4805286): epidermal growth factor receptor isoform X1 [K04361; EC 2.7.10.1]
* drk (4804385): protein enhancer of sevenless 2B [K04364]
* Sos (6902723): protein son of sevenless [K03099]
* Ras85D (4802534): ras-like protein 1 [K07827]
* Raf (4815945): raf homolog serine/threonine-protein kinase Raf isoform X1 [K04365; EC 2.7.11.1]
* Dsor1 (4815680): dual specificity mitogen-activated protein kinase kinase dSOR1 isoform X1 [K04368; EC 2.7.12.2]
* rl (26533548): mitogen-activated protein kinase ERK-A isoform X1 [K04371; EC 2.7.11.24]
* aop (4817298): ets DNA-binding protein pokkuri [K03211]
* Cf2 (4817135): chorion transcription factor Cf2 isoform X2 [K02215]
* rho (4814082): protein rhomboid [K23461; EC 3.4.21.105]
* pnt (6897112): ETS-like protein pointed isoform X4 [K02678]
* br (6902077): broad-complex core protein isoform X1 [K02174]
* aos (4812157): protein giant-lens [K02104]
* N (6901287): neurogenic locus Notch protein [K02599]
* grk (6903541): protein gurken [K02447]
* egh (4814539): beta-1,4-mannosyltransferase egh [K02359; EC 2.4.1.-]
* brn (4815306): beta-1,3-galactosyltransferase brn [K02175; EC 2.4.1.62, 2.4.1.-]
* enc (4812757): protein encore isoform X1 [K02360]
* orb (4801224): uncharacterized protein LOC4801224 isoform X2 [K02602]
* 4812428: uncharacterized protein LOC4812428 isoform X2 [K02602]
* 117183186: protein aubergine-like [K02156]
* 117184134: protein aubergine-like [K02156]
* AGO3 (26534190): protein argonaute-3 isoform X1 [K02156]
* piwi (4811741): protein piwi isoform X1 [K02156]
* 4817993: protein aubergine [K02156]
* sqd (4802004): RNA-binding protein squid isoform X2 [K03102]
* bru1 (6902998): CUGBP Elav-like family member 2 isoform X1 [K02177]
* fs(1)K10 (4815790): DNA-binding protein K10 [K02524]
* capu (6902849): protein cappuccino isoform X4 [K02184]
* spir (4816598): protein spire isoform X2 [K02098]
